# Butanoate metabolism - Aotus nancymaae (Ma's night monkey)
KEGG pathway anan00650
Organism: Aotus nancymaae (Ma's night monkey) (Eukaryotes > Animals > Mammals > Primates)
Projected from a reference pathway through KEGG orthologs, so not all of it need apply to this organism.
Class: Metabolism > Carbohydrate metabolism

GABA (gamma-Aminobutyrate) shunt (module M00027, complete in this genome):
1) L-Glutamate => 4-Aminobutanoate. L-Glutamate <=> 4-Aminobutanoate + CO2 (R00261, EC 4.1.1.15). Catalysed by glutamate decarboxylase: GAD2 (105715733), GAD1 (105728239).
2) 4-Aminobutanoate <=> Succinate semialdehyde. 4-Aminobutanoate + 2-Oxoglutarate <=> Succinate semialdehyde + L-Glutamate (R01648, EC 2.6.1.19). Catalysed by 4-aminobutyrate aminotransferase / (S)-3-amino-2-methylpropionate transaminase: ABAT (105714335).
3) Succinate semialdehyde => Succinate. Succinate semialdehyde + NAD+ + H2O <=> Succinate + NADH + H+ (R00713, EC 1.2.1.24). Catalysed by succinate-semialdehyde dehydrogenase: ALDH5A1 (105721437).

Ketone body biosynthesis, acetyl-CoA => acetoacetate/3-hydroxybutyrate/acetone (module M00088, partly present):
1) Acetyl-CoA <=> Acetoacetyl-CoA. 2 Acetyl-CoA <=> CoA + Acetoacetyl-CoA (R00238, EC 2.3.1.9). Catalysed by acetyl-CoA C-acetyltransferase: ACAT2 (105716566), ACAT1 (105732493).
2) Acetoacetyl-CoA + Acetyl-CoA => (S)-3-Hydroxy-3-methylglutaryl-CoA. (S)-3-Hydroxy-3-methylglutaryl-CoA + CoA <=> Acetyl-CoA + H2O + Acetoacetyl-CoA (R01978, EC 2.3.3.10). Catalysed by hydroxymethylglutaryl-CoA synthase: HMGCS1 (105715255), HMGCS2 (105721702).
3) (S)-3-Hydroxy-3-methylglutaryl-CoA => Acetoacetate + Acetyl-CoA. (S)-3-Hydroxy-3-methylglutaryl-CoA <=> Acetyl-CoA + Acetoacetate (R01360, EC 4.1.3.4). Catalysed by hydroxymethylglutaryl-CoA lyase: HMGCL (105708432), HMGCLL1 (105709624).
4) Acetoacetate <=> (R)-3-Hydroxybutanoate. (R)-3-Hydroxybutanoate + NAD+ <=> Acetoacetate + NADH + H+ (R01361, EC 1.1.1.30). Catalysed by 3-hydroxybutyrate dehydrogenase: BDH1 (105705246).
5) From the product of step 3: Acetoacetate => Acetone. Reaction R01366. No gene is listed for this step.

Further reactions:
- Acetoacetate <=> Acetoacetyl-CoA. Succinyl-CoA + Acetoacetate <=> Succinate + Acetoacetyl-CoA (R00410, EC 2.8.3.5). Catalysed by 3-oxoacid CoA-transferase: OXCT1 (105705537), 105708013, OXCT2 (105708022).
- Acetoacetate => Acetoacetyl-CoA. ATP + Acetoacetate + CoA <=> AMP + Diphosphate + Acetoacetyl-CoA (R01357, EC 6.2.1.16). Catalysed by acetoacetyl-CoA synthetase: AACS (105713437).
- Butanoyl-CoA => Crotonoyl-CoA. Butanoyl-CoA + FAD <=> FADH2 + Crotonoyl-CoA (R01175, EC 1.3.8.1). Catalysed by butyryl-CoA dehydrogenase: ACADS (105728538).
- Butanoic acid => Butanoyl-CoA. ATP + Butanoic acid + CoA <=> AMP + Diphosphate + Butanoyl-CoA (R01176, EC 6.2.1.2). Catalysed by medium-chain acyl-CoA synthetase: ACSM6 (105708241), 105725570, 105725572, ACSM3 (105725577), ACSM4 (105731146).
- Crotonoyl-CoA <=> (S)-3-Hydroxybutanoyl-CoA. (S)-3-Hydroxybutanoyl-CoA <=> Crotonoyl-CoA + H2O (R03026, EC 4.2.1.17). Catalysed by enoyl-CoA hydratase: ECHS1 (105732193); enoyl-CoA hydratase / 3-hydroxyacyl-CoA dehydrogenase / 3,2-trans-enoyl-CoA isomerase: EHHADH (105720908); enoyl-CoA hydratase / long-chain 3-hydroxyacyl-CoA dehydrogenase: HADHA (105706957), 105709061.
- (S)-3-Hydroxybutanoyl-CoA <=> Acetoacetyl-CoA. (S)-3-Hydroxybutanoyl-CoA + NAD+ <=> Acetoacetyl-CoA + NADH + H+ (R01975, EC 1.1.1.35). Catalysed by 3-hydroxyacyl-CoA dehydrogenase: HADH (105706273); enoyl-CoA hydratase / 3-hydroxyacyl-CoA dehydrogenase / 3,2-trans-enoyl-CoA isomerase: EHHADH.
- 2-Oxoglutarate => 2-Hydroxyglutarate. 2-Hydroxyglutarate + FAD <=> 2-Oxoglutarate + FADH2 (R03534, EC 1.1.99.2). Catalysed by 2-hydroxyglutarate dehydrogenase: L2HGDH (105719928).

Modules complete in this genome:
- GABA (gamma-Aminobutyrate) shunt (M00027)
